EMBL GEMs Pedobacter insulae DSM 18684: Valine, leucine and isoleucine degradation
Organism: Pedobacter insulae DSM 18684
5 reactions and 4 genes.
The model file names no subsystems; reactions are grouped by the subsystem or pathway that their identifiers have in BiGG, VMH, KEGG or MetaCyc, so a group may be only a fragment of its pathway.

reaction | equation | compartment | EC | gene rule | PMID
ECOAH12: 3-hydroxyacyl-CoA dehydratase (3-hydroxyisobutyryl-CoA) (mitochondria) | H2O + 2-Methylprop-2-enoyl-CoA -> (S)-3-Hydroxyisobutyryl-CoA | cytosol | 4.2.1.17 | - | -
ECOAH9ir: 2 Methylprop 2 enoyl CoA  2 Methylbut 2 enoyl CoA | H2O + Trans-2-Methylbut-2-enoyl-CoA <-> (S)-3-Hydroxy-2-methylbutyryl-CoA | cytosol | 4.2.1.17 | WP_090991715.1 | -
HACD9: 3 hydroxyacyl CoA dehydrogenase  2 Methylacetoacetyl CoA | Nicotinamide adenine dinucleotide + (S)-3-Hydroxy-2-methylbutyryl-CoA <-> H+ + Nicotinamide adenine dinucleotide - reduced + 2-Methyl-3-acetoacetyl-CoA | cytosol | 1.1.1.35 | WP_090996304.1 | -
MACCOAT: 2-Methylacetyl-CoA thiolase | Coenzyme A + 2-Methyl-3-acetoacetyl-CoA -> Acetyl-CoA + Propanoyl-CoA | cytosol | 2.3.1.9 | WP_090992363.1 or WP_090996196.1 | -
OIVD3: 2-oxoisovalerate dehydrogenase (acylating; 3-methyl-2-oxopentanoate) | (S)-3-Methyl-2-oxopentanoate + Coenzyme A + Nicotinamide adenine dinucleotide -> CO2 + Nicotinamide adenine dinucleotide - reduced + 2-Methylbutanoyl-CoA | cytosol | 1.2.1.25 | - | -